Organism: Pedobacter nyackensis. Proteins placed by automatic annotation (unreviewed entries).

Member: dTDP-4-dehydrorhamnose 3,5-epimerase (EC 5.1.3.13). Genes: SAMN04488101_102356 (A0A1W2BDM4)
  dTDP-4-dehydro-6-deoxy-alpha-D-glucose = dTDP-4-dehydro-beta-L-rhamnose [RHEA:16969]
Member: dTDP-4-dehydrorhamnose reductase (EC 1.1.1.133). Genes: SAMN04488101_10363 (A0A1W2C292), SAMN04488101_105215 (A0A1W2D2J1)
  dTDP-beta-L-rhamnose + NADP(+) = dTDP-4-dehydro-beta-L-rhamnose + NADPH + H(+) [RHEA:21796]

Pathway: dTDP-L-rhamnose biosynthesis (carbohydrate biosynthesis) in Pedobacter nyackensis.
